Serine biosynthesis in Solibaculum mannosilyticum 12CBH8

Genome GCF_015140235.1 (Clostridia); 3 of 4 orthologous groups present.

- SerA, Phosphoglycerate dehydrogenase (COG0111; EC 1.1.1.95): C12CBH8_RS00980 (WP_090264084.1, 387 aa)
- SerC, Phosphoserine aminotransferase (COG1932; EC 2.6.1.52): C12CBH8_RS00985 (WP_099323082.1, 360 aa)
- GlyA, Glycine/serine hydroxymethyltransferase (COG0112; EC 2.1.2.1): C12CBH8_RS07220 (WP_090267000.1, 417 aa)
Not found in this genome: SerB (COG0560)
